L-methionine biosynthesis via de novo pathway in Thermovibrio ammonificans HB-1

Class: Amino-acid biosynthesis. Proteins placed by automatic annotation (unreviewed entries).

Sub-pathway: L-homoserine from L-aspartate
Step 1 of 3: aspartate kinase (EC 2.7.2.4). Genes: Theam_0374 (E8T4T5)
  L-aspartate + ATP = 4-phospho-L-aspartate + ADP [RHEA:23776]
Step 2 of 3: aspartate-semialdehyde dehydrogenase (EC 1.2.1.11). Genes: asd (Theam_0349, E8T4R0)
  L-aspartate 4-semialdehyde + phosphate + NADP(+) = 4-phospho-L-aspartate + NADPH + H(+) [RHEA:24284]
Step 3 of 3: homoserine dehydrogenase (EC 1.1.1.3). Genes: Theam_0190 (E8T3V3)
  L-homoserine + NADP(+) = L-aspartate 4-semialdehyde + NADPH + H(+) [RHEA:15761]

Sub-pathway: L-methionine from L-homocysteine (MetH route)
Step 1 of 1: methionine synthase (EC 2.1.1.13). Genes: Theam_0609 (E8T5Z7)
  (6S)-5-methyl-5,6,7,8-tetrahydrofolate + L-homocysteine = (6S)-5,6,7,8-tetrahydrofolate + L-methionine [RHEA:11172]

Not placed at a step:
Other members. Genes: Theam_1561 (E8T4Y8)
